One subsystem of EMBL GEMs Cellulosilyticum ruminicola JCM 14822, a genome-scale metabolic model of Cellulosilyticum ruminicola JCM 14822: 5 reactions and 4 genes.
The model file names no subsystems; reactions are grouped by the subsystem or pathway that their identifiers have in BiGG, VMH, KEGG or MetaCyc, so a group may be only a fragment of its pathway.

1. Glucan hydrolysis by beta-1,4- and beta-1,3 glucosidase
   3 H2O + Beta-1,3/1,4-glucan (Barley, n=4, Glc beta1->3,4 Glc) → 4 D-Glucose  (cytosol)
   Genes: WP_054742101.1 or WP_054742149.1 or WP_083461206.1

2. Glucan hydrolysis by beta-1,4- and beta-1,3 glucosidase
   5 H2O + Beta-1,3/1,4-glucan (Barley, n=6, Glc beta1->3,4 Glc) → 6 D-Glucose  (cytosol)
   Genes: WP_054742101.1 or WP_054742149.1 or WP_083461206.1

3. Glucan hydrolysis by beta-1,4- and beta-1,3 glucosidase
   249 H2O + Beta-1,3/1,4-glucan (Barley, n=1500, Glc beta1->3,4 Glc) → 250 Beta-1,3/1,4-glucan (Barley, n=6, Glc beta1->3,4 Glc)  (extracellular space)
   Genes: WP_054739720.1

4. Glucan hydrolysis by beta-1,4- and beta-1,3 glucosidase
   309 H2O + Beta-1,3/1,4-glucan (Barley, n=1500, Glc beta1->3,4 Glc) → 180 Beta-1,3/1,4-glucan (Barley, n=4, Glc beta1->3,4 Glc) + 130 Beta-1,3/1,4-glucan (Barley, n=6, Glc beta1->3,4 Glc)  (extracellular space)
   Genes: WP_054739720.1

5. Glucan hydrolysis by beta-1,4- and beta-1,3 glucosidase
   374 H2O + Beta-1,3/1,4-glucan (Barley, n=1500, Glc beta1->3,4 Glc) → 375 Beta-1,3/1,4-glucan (Barley, n=4, Glc beta1->3,4 Glc)  (extracellular space)
   Genes: WP_054739720.1

Genes: WP_054742101.1, WP_054742149.1, WP_083461206.1, WP_054739720.1

Subsystem: Glucan Metabolism